A KEGG organism pathway
Organism: Vanderwaltozyma polyspora (Eukaryotes > Fungi > Ascomycetes > Saccharomycetes)
Projected from a reference pathway through KEGG orthologs, so not all of it need apply to this organism.

[Reaction sequence 1 (genes listed for only part of it)]
1. (6Z,9Z,12Z,15Z,18Z,21Z)-Tetracosahexaenoyl-CoA => (2E,6Z,9Z,12Z,15Z,18Z,21Z)-Tetracosaheptaenoyl-CoA. (6Z,9Z,12Z,15Z,18Z,21Z)-Tetracosahexaenoyl-CoA + Oxygen <=> (2E,6Z,9Z,12Z,15Z,18Z,21Z)-Tetracosaheptaenoyl-CoA + Hydrogen peroxide (R07934, EC 1.3.3.6). Catalysed by acyl-CoA oxidase: Kpol_1035p54.
2. (2E,6Z,9Z,12Z,15Z,18Z,21Z)-Tetracosaheptaenoyl-CoA => (3R,6Z,9Z,12Z,15Z,18Z,21Z)-3-Hydroxytetracosahexaenoyl-CoA. Reaction R07935. No gene is listed for this step.
3. (3R,6Z,9Z,12Z,15Z,18Z,21Z)-3-Hydroxytetracosahexaenoyl-CoA => (6Z,9Z,12Z,15Z,18Z,21Z)-3-Oxotetracosahexaenoyl-CoA. Reaction R07936. No gene is listed for this step.
4. (6Z,9Z,12Z,15Z,18Z,21Z)-3-Oxotetracosahexaenoyl-CoA => (4Z,7Z,10Z,13Z,16Z,19Z)-Docosahexaenoyl-CoA. (4Z,7Z,10Z,13Z,16Z,19Z)-Docosahexaenoyl-CoA + Acetyl-CoA <=> CoA + (6Z,9Z,12Z,15Z,18Z,21Z)-3-Oxotetracosahexaenoyl-CoA (R07937, EC 2.3.1.16). Catalysed by acetyl-CoA acyltransferase 1: Kpol_416p9.
5. New starting compound: (6Z,9Z,12Z,15Z,18Z)-Tetracosapentaenoyl-CoA => (2E,6Z,9Z,12Z,15Z,18Z)-Tetracosahexaenoyl-CoA. (6Z,9Z,12Z,15Z,18Z)-Tetracosapentaenoyl-CoA + Oxygen <=> (2E,6Z,9Z,12Z,15Z,18Z)-Tetracosahexaenoyl-CoA + Hydrogen peroxide (R07950, EC 1.3.3.6). Catalysed by acyl-CoA oxidase: Kpol_1035p54.
6. (2E,6Z,9Z,12Z,15Z,18Z)-Tetracosahexaenoyl-CoA => (3R,6Z,9Z,12Z,15Z,18Z)-3-Hydroxytetracosapentaenoyl-CoA. Reaction R07951. No gene is listed for this step.
7. (3R,6Z,9Z,12Z,15Z,18Z)-3-Hydroxytetracosapentaenoyl-CoA => (6Z,9Z,12Z,15Z,18Z)-3-Oxotetracosapentaenoyl-CoA. Reaction R07952. No gene is listed for this step.
8. (6Z,9Z,12Z,15Z,18Z)-3-Oxotetracosapentaenoyl-CoA => (4Z,7Z,10Z,13Z,16Z)-Docosapentaenoyl-CoA. (4Z,7Z,10Z,13Z,16Z)-Docosapentaenoyl-CoA + Acetyl-CoA <=> CoA + (6Z,9Z,12Z,15Z,18Z)-3-Oxotetracosapentaenoyl-CoA (R07953, EC 2.3.1.16). Catalysed by acetyl-CoA acyltransferase 1: Kpol_416p9.

[Further reactions]
  (4Z,7Z,10Z,13Z,16Z,19Z)-Docosahexaenoyl-CoA => (4Z,7Z,10Z,13Z,16Z,19Z)-Docosahexaenoic acid. (4Z,7Z,10Z,13Z,16Z,19Z)-Docosahexaenoyl-CoA + H2O <=> CoA + (4Z,7Z,10Z,13Z,16Z,19Z)-Docosahexaenoic acid (R08180, EC 3.1.2.2). Catalysed by acyl-coenzyme A thioesterase 1/2/4: Kpol_1050p37.
  Palmitoyl-CoA => Hexadecanoic acid. Palmitoyl-CoA + H2O <=> CoA + Hexadecanoic acid (R01274, EC 3.1.2.2). Catalysed by acyl-coenzyme A thioesterase 1/2/4: Kpol_1050p37.
  Palmitoyl-CoA => 3-Oxostearoyl-CoA + CO2 + CoA. Malonyl-CoA + Palmitoyl-CoA <=> 3-Oxostearoyl-CoA + CoA + CO2 (R07758, EC 2.3.1.199). Catalysed by fatty acid elongase 2: Kpol_2001p51; fatty acid elongase 3: Kpol_472p4.
  3-Oxostearoyl-CoA + NADPH + H+ => NADP+ + 3-Hydroxyoctadecanoyl-CoA. 3-Oxostearoyl-CoA + NADPH + H+ <=> 3-Hydroxyoctadecanoyl-CoA + NADP+ (R07759, EC 1.1.1.330). Catalysed by 17beta-estradiol 17-dehydrogenase / very-long-chain 3-oxoacyl-CoA reductase: Kpol_513p6.
  3-Hydroxyoctadecanoyl-CoA => (2E)-Octadecenoyl-CoA. 3-Hydroxyoctadecanoyl-CoA <=> (2E)-Octadecenoyl-CoA + H2O (R07760, EC 4.2.1.134). Catalysed by very-long-chain (3R)-3-hydroxyacyl-CoA dehydratase: Kpol_1016p17.
  NADPH + H+ + (2E)-Octadecenoyl-CoA => Stearoyl-CoA. (2E)-Octadecenoyl-CoA + NADPH + H+ <=> Stearoyl-CoA + NADP+ (R07761, EC 1.3.1.93). Catalysed by very-long-chain enoyl-CoA reductase: Kpol_1010p67.
  Stearoyl-CoA => Oleoyl-CoA. Stearoyl-CoA + 2 Ferrocytochrome b5 + Oxygen + 2 H+ <=> Oleoyl-CoA + 2 Ferricytochrome b5 + 2 H2O (R02222, EC 1.14.19.1). Catalysed by stearoyl-CoA desaturase (Delta-9 desaturase): Kpol_478p17.
  Oleoyl-CoA => (9Z)-Octadecenoic acid. Oleoyl-CoA + H2O <=> CoA + (9Z)-Octadecenoic acid (R08176, EC 3.1.2.2). Catalysed by acyl-coenzyme A thioesterase 1/2/4: Kpol_1050p37.
  gamma-Linolenoyl-CoA => (6Z,9Z,12Z)-Octadecatrienoic acid. gamma-Linolenoyl-CoA + H2O <=> CoA + (6Z,9Z,12Z)-Octadecatrienoic acid (R08181, EC 3.1.2.2). Catalysed by acyl-coenzyme A thioesterase 1/2/4: Kpol_1050p37.
  Linoleoyl-CoA => Linoleate. Linoleoyl-CoA + H2O <=> CoA + Linoleate (R08177, EC 3.1.2.2). Catalysed by acyl-coenzyme A thioesterase 1/2/4: Kpol_1050p37.
  (9Z,12Z,15Z)-Octadecatrienoyl-CoA => (9Z,12Z,15Z)-Octadecatrienoic acid. (9Z,12Z,15Z)-Octadecatrienoyl-CoA + H2O <=> CoA + (9Z,12Z,15Z)-Octadecatrienoic acid (R08178, EC 3.1.2.2). Catalysed by acyl-coenzyme A thioesterase 1/2/4: Kpol_1050p37.
  Stearoyl-CoA => Octadecanoic acid. Stearoyl-CoA + H2O <=> CoA + Octadecanoic acid (R08174, EC 3.1.2.2). Catalysed by acyl-coenzyme A thioesterase 1/2/4: Kpol_1050p37.
  Eicosanoyl-CoA => Icosanoic acid. Eicosanoyl-CoA + H2O <=> CoA + Icosanoic acid (R08175, EC 3.1.2.2). Catalysed by acyl-coenzyme A thioesterase 1/2/4: Kpol_1050p37.
  (5Z,8Z,11Z,14Z,17Z)-Icosapentaenoyl-CoA => (5Z,8Z,11Z,14Z,17Z)-Icosapentaenoic acid. (5Z,8Z,11Z,14Z,17Z)-Icosapentaenoyl-CoA + H2O <=> CoA + (5Z,8Z,11Z,14Z,17Z)-Icosapentaenoic acid (R08179, EC 3.1.2.2). Catalysed by acyl-coenzyme A thioesterase 1/2/4: Kpol_1050p37.
  8,11,14-Eicosatrienoyl-CoA => Dihomo-gamma-linolenate. 8,11,14-Eicosatrienoyl-CoA + H2O <=> CoA + Dihomo-gamma-linolenate (R08182, EC 3.1.2.2). Catalysed by acyl-coenzyme A thioesterase 1/2/4: Kpol_1050p37.
  Arachidonyl-CoA => Arachidonate. Arachidonyl-CoA + H2O <=> CoA + Arachidonate (R08183, EC 3.1.2.2). Catalysed by acyl-coenzyme A thioesterase 1/2/4: Kpol_1050p37.
  Palmitoyl-CoA => Palmitoleoyl-CoA. Palmitoyl-CoA + 2 Ferrocytochrome b5 + Oxygen + 2 H+ <=> Palmitoleoyl-CoA + 2 Ferricytochrome b5 + 2 H2O (R12173, EC 1.14.19.1). Catalysed by stearoyl-CoA desaturase (Delta-9 desaturase): Kpol_478p17.

The pathway described above: Biosynthesis of unsaturated fatty acids - Vanderwaltozyma polyspora
KEGG pathway vpo01040
Class: Metabolism > Lipid metabolism

[Modules complete in this genome]
  Fatty acid elongation in endoplasmic reticulum (M00415)
